Thiamine diphosphate biosynthesis in Taibaiella soli

Class: Cofactor biosynthesis. Proteins placed by automatic annotation (unreviewed entries).

Sub-pathway: thiamine phosphate from 4-amino-2-methyl-5-diphosphomethylpyrimidine and 4-methyl-5-(2-phosphoethyl)-thiazole
Step 1 of 1: thiamine phosphate synthase (EC 2.5.1.3). Genes: thiE (DN068_18030, A0A2W2BCS9)
  2-(2-carboxy-4-methylthiazol-5-yl)ethyl phosphate + 4-amino-2-methyl-5-(diphosphooxymethyl)pyrimidine + 2 H(+) = thiamine phosphate + CO2 + diphosphate [RHEA:47848]
  2-[(2R,5Z)-2-carboxy-4-methylthiazol-5(2H)-ylidene]ethyl phosphate + 4-amino-2-methyl-5-(diphosphooxymethyl)pyrimidine + 2 H(+) = thiamine phosphate + CO2 + diphosphate [RHEA:47844]
  4-methyl-5-(2-phosphooxyethyl)-thiazole + 4-amino-2-methyl-5-(diphosphooxymethyl)pyrimidine + H(+) = thiamine phosphate + diphosphate [RHEA:22328]

Sub-pathway: thiamine diphosphate from thiamine phosphate
Step 1 of 1: thiamine-phosphate kinase (EC 2.7.4.16). Genes: thiL (DN068_20060, A0A2W2AFL9)
  thiamine phosphate + ATP = thiamine diphosphate + ADP [RHEA:15913]

Not placed at a step:
Member: phosphomethylpyrimidine synthase (EC 4.1.99.17). Genes: thiC (DN068_18020, A0A2W2AU20)
  5-amino-1-(5-phospho-beta-D-ribosyl)imidazole + S-adenosyl-L-methionine = 4-amino-2-methyl-5-(phosphooxymethyl)pyrimidine + CO + 5'-deoxyadenosine + formate + L-methionine + 3 H(+) [RHEA:24840]
Member: thiazole synthase (EC 2.8.1.10). Genes: thiG (DN068_18035, A0A2W2B659)
  [ThiS sulfur-carrier protein]-C-terminal-Gly-aminoethanethioate + 2-iminoacetate + 1-deoxy-D-xylulose 5-phosphate = [ThiS sulfur-carrier protein]-C-terminal Gly-Gly + 2-[(2R,5Z)-2-carboxy-4-methylthiazol-5(2H)-ylidene]ethyl phosphate + 2 H2O + H(+) [RHEA:26297]
